# Mismatch repair - Streptomyces ferrugineus
KEGG pathway sfeu03430
Organism: Streptomyces ferrugineus (Prokaryotes > Bacteria > Actinomycetota > Streptomyces)
The steps and any description are KEGG's general ones. This genome's genes are matched to them by orthology.
Only part of this genome's gene assignments is listed here.
Class: Genetic Information Processing > Replication and repair

Genes
ligA (IM697_35820): NAD-dependent DNA ligase LigA [K01972; EC 6.5.1.2]
dnaE (IM697_11580): DNA polymerase III subunit alpha [K02337; EC 2.7.7.7]
dnaN (IM697_01115): DNA polymerase III subunit beta [K02338; EC 2.7.7.7]
holA (IM697_08385): DNA polymerase III subunit delta [K02340; EC 2.7.7.7]
IM697_42705: DNA polymerase III subunit delta' [K02341; EC 2.7.7.7]
IM697_07665: TerD family protein [K02342; EC 2.7.7.7]
IM697_13190: DEDDh family exonuclease [K02342; EC 2.7.7.7]
IM697_15000: 3'-5' exonuclease [K02342; EC 2.7.7.7]
IM697_18275: 3'-5' exonuclease [K02342; EC 2.7.7.7]
IM697_32545: 3'-5' exonuclease [K02342; EC 2.7.7.7]
IM697_02220: DNA polymerase III subunit gamma and tau [K02343; EC 2.7.7.7]
IM697_38550: exodeoxyribonuclease VII large subunit [K03601; EC 3.1.11.6]
IM697_38555: exodeoxyribonuclease VII small subunit [K03602; EC 3.1.11.6]
IM697_37920: ATP-dependent DNA helicase UvrD2 [K03657; EC 5.6.2.4]
IM697_37940: ATP-dependent helicase [K03657; EC 5.6.2.4]
pcrA (IM697_40105): DNA helicase PcrA [K03657; EC 5.6.2.4]
